MapMan bin: Lipid metabolism > lipid degradation > fatty acid degradation > core beta-oxidation > acyl CoA oxidase (ACX)
Species: Selaginella moellendorffii
Database: MapMan bin assignment (PLAZA 5.0)
Identifier: 5.7.3.2.1
Parent bin: Lipid metabolism > lipid degradation > fatty acid degradation > core beta-oxidation

Genes assigned to this bin (3):
- SMO118G0494
- SMO200G0037
- SMO266G0061
